Organism: Vanilla planifolia
Source: MapMan bin assignment (PLAZA 5.0)

Adapter protein (1):
HPP92_022432

MapMan bin: Vesicle trafficking > endocytic trafficking > clathrin-independent machinery
Identifier: 22.4.5
Parent bin: Vesicle trafficking > endocytic trafficking
Child terms with annotated genes: Vesicle trafficking > endocytic trafficking > clathrin-independent machinery > adapter protein (Flotillin) (1)
